# Protein translocation > peroxisome > importomer translocation system > receptor polyubiquitination system

Organism: Daucus carota
Source: MapMan bin assignment (PLAZA 5.0)

Protein translocation > peroxisome > importomer translocation system > receptor polyubiquitination system > component Pex2 (1):
DCAR_026336

Protein translocation > peroxisome > importomer translocation system > receptor polyubiquitination system > component Pex10 (1):
DCAR_003715

Identifier: 23.4.1.4
Parent bin: Protein translocation > peroxisome > importomer translocation system
Child terms with annotated genes: Protein translocation > peroxisome > importomer translocation system > receptor polyubiquitination system > component Pex2 (1); Protein translocation > peroxisome > importomer translocation system > receptor polyubiquitination system > component Pex10 (1)
